Other glycan degradation - Perca fluviatilis (European perch)
KEGG pathway pflt00511
Organism: Perca fluviatilis (European perch) (Eukaryotes > Animals > Fishes > other Teleostei)
Genes are placed on KEGG's reference pathway by orthology. The organism may not use every step.
Only part of this genome's gene assignments is listed here.
Class: Metabolism > Glycan biosynthesis and metabolism

[Genes]
* man2c1 (120563738): alpha-mannosidase [K01191; EC 3.2.1.24]
* gba1 (120561873): glucosylceramidase [K01201; EC 3.2.1.45]
* fuca2 (120549867): alpha-L-fucosidase [K01206; EC 3.2.1.51]
* 120571722: alpha-L-fucosidase [K01206; EC 3.2.1.51]
* glb1 (120567851): beta-galactosidase [K12309; EC 3.2.1.23]
* man2b1 (120555802): lysosomal alpha-mannosidase [K12311; EC 3.2.1.24]
* neu3.1 (120544497): sialidase-2/3/4 [K12357; EC 3.2.1.18]
* gba2 (120573200): non-lysosomal glucosylceramidase [K17108; EC 3.2.1.45]
